CTP biosynthesis via de novo pathway in Pseudogulbenkiania subflava DSM 22618

Class: Pyrimidine metabolism. Proteins placed by automatic annotation (unreviewed entries).

Sub-pathway: UDP from UMP (UMPK route)
Step 1 of 1: UMP kinase (EC 2.7.4.22). Genes: pyrH (SAMN02745746_03285, A0A1Y6CA80)
  UMP + ATP = UDP + ADP [RHEA:24400]

Sub-pathway: CTP from UDP
Step 2 of 2: CTP synthase (glutamine hydrolyzing) (EC 6.3.4.2). Genes: pyrG (SAMN02745746_00638, A0A1Y6BEN7)
  UTP + L-glutamine + ATP + H2O = CTP + L-glutamate + ADP + phosphate + 2 H(+) [RHEA:26426]
  UTP + NH4(+) + ATP = CTP + ADP + phosphate + 2 H(+) [RHEA:16597]
  L-glutamine + H2O = L-glutamate + NH4(+) [RHEA:15889]
